# Nicotinate and nicotinamide metabolism - Loigolactobacillus coryniformis subsp. torquens
KEGG pathway lcy00760
Organism: Loigolactobacillus coryniformis subsp. torquens (Prokaryotes > Bacteria > Bacilli > Loigolactobacillus)
Projected from a reference pathway through KEGG orthologs, so not all of it need apply to this organism.
Class: Metabolism > Metabolism of cofactors and vitamins

Reactions
* Nicotinate D-ribonucleotide <=> Deamino-NAD+. ATP + Nicotinate D-ribonucleotide <=> Diphosphate + Deamino-NAD+ (R03005, EC 2.7.7.18). Catalysed by nicotinate-nucleotide adenylyltransferase: nadD (LC20004_09015).
* Deamino-NAD+ => NAD+. ATP + Deamino-NAD+ + Ammonia <=> AMP + Diphosphate + NAD+ (R00189, EC 6.3.1.5). Catalysed by NAD+ synthase: LC20004_12570.
* Succinate semialdehyde => Succinate. Succinate semialdehyde + NAD+ + H2O <=> Succinate + NADH + H+ (R00713, EC 1.2.1.16). Catalysed by succinate-semialdehyde dehydrogenase / glutarate-semialdehyde dehydrogenase: LC20004_00635, LC20004_05950.
* Succinate semialdehyde => Succinate. Succinate semialdehyde + NADP+ + H2O <=> Succinate + NADPH + H+ (R00714, EC 1.2.1.16, 1.2.1.79). Catalysed by succinate-semialdehyde dehydrogenase / glutarate-semialdehyde dehydrogenase: LC20004_00635, LC20004_05950.
* Nicotinate D-ribonucleotide <=> Nicotinate. Nicotinate D-ribonucleotide + Diphosphate + ADP + Orthophosphate <=> Nicotinate + 5-Phospho-alpha-D-ribose 1-diphosphate + ATP + H2O + H+ (R01724, EC 6.3.4.21). Catalysed by nicotinate phosphoribosyltransferase: LC20004_12595.
* Nicotinamide D-ribonucleotide <=> NAD+. ATP + Nicotinamide D-ribonucleotide <=> Diphosphate + NAD+ (R00137, EC 2.7.7.18). Catalysed by nicotinate-nucleotide adenylyltransferase: nadD.
* NAD+ => NADP+. ATP + NAD+ <=> ADP + NADP+ (R00104, EC 2.7.1.23). Catalysed by NAD+ kinase: LC20004_10320.
* NAD+ => Nicotinamide. NAD+ + Histone N6-acetyl-L-lysine + H2O <=> Nicotinamide + Histone-L-lysine + O-Acetyl-ADP-ribose + H+ (R10633, EC 2.3.1.286). Catalysed by NAD-dependent protein deacetylase/lipoamidase: LC20004_02410.
* NAD+ => Nicotinamide. NAD+ + Protein N6-acetyl-L-lysine + H2O <=> Nicotinamide + Protein lysine + O-Acetyl-ADP-ribose + H+ (R10634, EC 2.3.1.286). Catalysed by NAD-dependent protein deacetylase/lipoamidase: LC20004_02410.
* Nicotinamide D-ribonucleotide => Nicotinate D-ribonucleotide. Nicotinamide D-ribonucleotide + H2O <=> Nicotinate D-ribonucleotide + Ammonia (R02322, EC 3.5.1.42). Catalysed by nicotinamide-nucleotide amidase: LC20004_11255.

Compounds on the reference map, across all species
NAD+; NADP+; Pyruvate; Succinate; L-Aspartate; Glycerone phosphate; Fumarate; Nicotinamide; Propanoate; Succinate semialdehyde; Nicotinate; 4-Aminobutanoate; Nicotinamide D-ribonucleotide; Nicotine; Deamino-NAD+; 2,3-Dimethylmaleate; 6-Hydroxynicotinate; (S)-6-Hydroxynicotine; 2,5-Dihydroxypyridine; Nicotinate D-ribonucleotide; 6-Hydroxypseudooxynicotine; Maleic acid; Maleamate; Methylitaconate; 1-Methylnicotinamide; 2-Methyleneglutarate; (R)-6-Hydroxynicotine; 2,6-Dihydroxypyridine; Nicotinamide-beta-riboside; 2,3,6-Trihydroxypyridine; (2R,3S)-2,3-Dimethylmalate; Quinolinate; 6-Oxo-1,4,5,6-tetrahydronicotinate; Nicotinurate; Iminoaspartate; Nicotinate D-ribonucleoside; N1-Methyl-2-pyridone-5-carboxamide; N1-Methyl-4-pyridone-5-carboxamide; 1-Methylpyrrolinium; 2,6-Dihydroxynicotinate; 2,6-Dihydroxypseudooxynicotine; 4-Methylaminobutyrate; 2,6-Dihydroxy-N-methylmyosmine; Blue pigment; 2-Formylglutarate; (R)-Nicotine; (S)-2-(Hydroxymethyl)glutarate; N-Formylmaleamic acid; 4-Oxo-1-(3-pyridyl)-1-butanone; 3-Succinoylpyridine; 6-Hydroxy-3-succinoylpyridine; Pseudooxynicotine; 3,3'-Bipyridine-2,2',5,5',6,6'-hexol; 5-(N-Methyl-4,5-dihydro-1H-pyrrol-2-yl)pyridin-2-ol; N-Methylmyosmine

Related pathways
* Citrate cycle (TCA cycle); Alanine, aspartate and glutamate metabolism; Pyruvate metabolism; C5-Branched dibasic acid metabolism
